# Multi-process regulation > phosphatidylinositol and inositol phosphate system > biosynthesis > inositol phosphate kinase activities > inositol pentakisphosphate kinase (IPK1)

Organism: Asparagus officinalis
Source: MapMan bin assignment (PLAZA 5.0)

Genes assigned to this bin (1):
- evm.TU.AsparagusV1_02.1101.V1.1

Identifier: 27.5.1.5.1
Parent bin: Multi-process regulation > phosphatidylinositol and inositol phosphate system > biosynthesis > inositol phosphate kinase activities
